# Multi-process regulation > ppGpp (hyperphosphorylated guanylate) signalling > ppGpp hydrolase (RSH1)

Organism: Setaria italica
Source: MapMan bin assignment (PLAZA 5.0)

Genes assigned to this bin (1):
- Seita.9G410500

Identifier: 27.13.3
Parent bin: Multi-process regulation > ppGpp (hyperphosphorylated guanylate) signalling
